FAD biosynthesis in Mucilaginibacter rubeus

Class: Cofactor biosynthesis. Proteins placed by automatic annotation (unreviewed entries).

Sub-pathway: FAD from FMN
Step 1 of 1: FAD synthase (EC 2.7.7.2); riboflavin kinase (EC 2.7.1.26). Genes: DEO27_029260 (A0A5C1I7V5)
  FMN + ATP + H(+) = FAD + diphosphate [RHEA:17237]
  riboflavin + ATP = FMN + ADP + H(+) [RHEA:14357]
